Pathway: Biosynthesis of type II polyketide backbone - Corynebacterium canis
KEGG pathway ccaw01056
Organism: Corynebacterium canis (Prokaryotes > Bacteria > Actinomycetota > Corynebacterium)
Derived from the reference map by orthology, which does not show that the pathway is active here.
Class: Metabolism > Metabolism of terpenoids and polyketides

Reactions
Malonyl-CoA => 3,5,7,9,11,13,15-Heptaoxo-hexadecanoyl-[acp]. 8 Malonyl-CoA + Acyl-carrier protein <=> 3,5,7,9,11,13,15-Heptaoxo-hexadecanoyl-[acp] + 8 CO2 + 8 CoA (R09258, EC 2.3.1.-). Catalysed by minimal PKS acyl carrier protein: CCANI_10135.
3,5,7,9,11,13,15-Heptaoxo-hexadecanoyl-[acp] <=> 7,9,12-Octaketide intermediate 1 (R09259). Catalysed by minimal PKS acyl carrier protein: CCANI_10135.
Malonamoyl-[acyl-carrier protein] + Malonyl-CoA => 18-Carbamoyl-3,5,7,9,11,13,15,17-octaoxooctadecanoyl-[acp]. Malonamoyl-[acyl-carrier protein] + 8 Malonyl-CoA <=> 18-Carbamoyl-3,5,7,9,11,13,15,17-octaoxooctadecanoyl-[acp] + 8 CO2 + 8 CoA (R11516, EC 2.3.1.260). Catalysed by minimal PKS acyl carrier protein: CCANI_10135.
Malonyl-CoA => 3,5,7,9,11,13,15,17,19-Nonaoxo-eicosanoyl-[acp]. 10 Malonyl-CoA + Acyl-carrier protein <=> 3,5,7,9,11,13,15,17,19-Nonaoxo-eicosanoyl-[acp] + 10 CO2 + 10 CoA (R06643, EC 2.3.1.235, 2.3.1.-). Catalysed by minimal PKS acyl carrier protein: CCANI_10135.
Acetyl-CoA + Malonyl-CoA => 3,5,7,9,11,13,15-Heptaoxo-hexadecanoyl-[acp]. Acetyl-CoA + 7 Malonyl-CoA + Acyl-carrier protein <=> 3,5,7,9,11,13,15-Heptaoxo-hexadecanoyl-[acp] + 7 CO2 + 7 CoA (R06635, EC 2.3.1.-). Catalysed by minimal PKS acyl carrier protein: CCANI_10135.
Butanoyl-CoA + Malonyl-CoA => 3,5,7,9,11,13,15-Heptaoxo-octadecanoyl-[acp]. Butanoyl-CoA + 7 Malonyl-CoA + Acyl-carrier protein <=> 3,5,7,9,11,13,15-Heptaoxo-octadecanoyl-[acp] + 7 CO2 + 7 CoA (R06637, EC 2.3.1.-). Catalysed by minimal PKS acyl carrier protein: CCANI_10135.
Malonyl-CoA + Propanoyl-CoA => 3,5,7,9,11,13,15,17,19-Nonaoxo-henicosanoyl-[acp]. Propanoyl-CoA + 9 Malonyl-CoA + Acyl-carrier protein <=> 3,5,7,9,11,13,15,17,19-Nonaoxo-henicosanoyl-[acp] + 9 CO2 + 9 CoA (R06644, EC 2.3.1.-). Catalysed by minimal PKS acyl carrier protein: CCANI_10135.
Butanoyl-CoA + Malonyl-CoA => 3,5,7,9,11,13,15,17,19-Nonaoxo-docosanoyl-[acp]. Butanoyl-CoA + 9 Malonyl-CoA + Acyl-carrier protein <=> 3,5,7,9,11,13,15,17,19-Nonaoxo-docosanoyl-[acp] + 9 CO2 + 9 CoA (R06645, EC 2.3.1.-). Catalysed by minimal PKS acyl carrier protein: CCANI_10135.
